Organism: Geosporobacter ferrireducens. Proteins placed by automatic annotation (unreviewed entries).

Member: acyl phosphate:glycerol-3-phosphate acyltransferase (EC 2.3.1.275). Genes: plsY (Gferi_01845, A0A1D8GC26)
  an acyl phosphate + sn-glycerol 3-phosphate = a 1-acyl-sn-glycero-3-phosphate + phosphate [RHEA:34075]
Member: phosphate acyltransferase (EC 2.3.1.274). Genes: plsX (Gferi_01585, A0A1D8GQ72)
  a fatty acyl-[ACP] + phosphate = an acyl phosphate + holo-[ACP] [RHEA:42292]

Pathway: phospholipid metabolism (lipid metabolism) in Geosporobacter ferrireducens.
